Organism: Rugamonas rivuli. Proteins placed by automatic annotation (unreviewed entries).

Member: UDP-N-acetylglucosamine diphosphorylase (EC 2.7.7.23); glucosamine-1-phosphate N-acetyltransferase (EC 2.3.1.157). Genes: glmU (GEV01_24040, A0A843SKX9)
  N-acetyl-alpha-D-glucosamine 1-phosphate + UTP + H(+) = UDP-N-acetyl-alpha-D-glucosamine + diphosphate [RHEA:13509]
  alpha-D-glucosamine 1-phosphate + acetyl-CoA = N-acetyl-alpha-D-glucosamine 1-phosphate + CoA + H(+) [RHEA:13725]
Member: UDP-3-O-(3-hydroxymyristoyl)glucosamine N-acyltransferase (EC 2.3.1.191). Genes: lpxD (GEV01_00575, A0A843S691)
  a UDP-3-O-[(3R)-3-hydroxyacyl]-alpha-D-glucosamine + a (3R)-hydroxyacyl-[ACP] = a UDP-2-N,3-O-bis[(3R)-3-hydroxyacyl]-alpha-D-glucosamine + holo-[ACP] + H(+) [RHEA:53836]
Member: lipid-A-disaccharide synthase (EC 2.4.1.182). Genes: lpxB (GEV01_00590, A0A843S6W0)
  a lipid X + a UDP-2-N,3-O-bis[(3R)-3-hydroxyacyl]-alpha-D-glucosamine = a lipid A disaccharide + UDP + H(+) [RHEA:67828]

Pathway: LPS lipid A biosynthesis (bacterial outer membrane biogenesis) in Rugamonas rivuli.
